Organism: Dyadobacter psychrotolerans. Proteins placed by automatic annotation (unreviewed entries).

Other members. Genes: efp (E0F88_17190, A0A4R5DNR5)

Pathway: polypeptide chain elongation (protein biosynthesis) in Dyadobacter psychrotolerans.
